7,8-dihydroneopterin triphosphate biosynthesis in Chloropsis cyanopogon

Class: Cofactor biosynthesis. Proteins placed by automatic annotation (unreviewed entries).

Sub-pathway: 7,8-dihydroneopterin triphosphate from GTP
Step 1 of 1: GTP cyclohydrolase I (EC 3.5.4.16). Genes: Gch1 (CHLCYA_R03118, A0A852B4W5)
  GTP + H2O = 7,8-dihydroneopterin 3'-triphosphate + formate + H(+) [RHEA:17473]
